FAD biosynthesis in Solidesulfovibrio fructosivorans JJ]

Class: Cofactor biosynthesis. Proteins placed by automatic annotation (unreviewed entries).

Sub-pathway: FAD from FMN
Step 1 of 1: FAD synthase (EC 2.7.7.2); riboflavin kinase (EC 2.7.1.26). Genes: DesfrDRAFT_2056 (E1JWQ7)
  FMN + ATP + H(+) = FAD + diphosphate [RHEA:17237]
  riboflavin + ATP = FMN + ADP + H(+) [RHEA:14357]
